Congenital disorder of glycosylation, type IICC
Mus musculus, Rat Genome Database disease ontology annotations

A congenital disorder of glycosylation caused by homozygous or compound heterozygous mutation in the UGGT1 gene on chromosome 2q14.

Identifier: DOID:9009399
Synonyms: CDG2CC; CDG IIcc; CDGIICC
Parent terms: is a congenital disorder of glycosylation type II
Evidence codes: ISO sequence orthology

Genes annotated directly (1):
- Uggt1 (UDP-glucose glycoprotein glucosyltransferase 1): ISO from OMIM; ISO from ClinVar PMID:25741868
